Organism: Rattus norvegicus (translated from human by orthology)
Evidence: text mining, prediction, high-throughput screens or automatic expansion of pathway diagrams; not curated as such by hand

Text-mined or predicted regulation:
Transcription factors without a cited paper, each regulates transcription of [this gene product]: A0A8I5ZMQ8, E2f4, Egr1, Esr1, Fos, Foxa1, Gata3, Tal1, Zfp263 [PAZAR, DoRothEA confidence D]; A0A8I6AKC1, A6HJ62, A6IHA5, Atf7, Batf, Irf1, Irf9, Nfkb1, Nfkb2, Nr4a1, Pknox1, Relb, Stat5b, Zfp644 [ReMap, DoRothEA confidence D]; A6HIJ2, Ikzf1, Runx3, Spi1 [ARACNe-GTEx, ReMap, DoRothEA confidence C]; Tfap2c [HOCOMOCO, PAZAR, DoRothEA confidence C]

Target: A6J435
Identifier: A6J435